IMP biosynthesis via de novo pathway in Jeotgalibacillus proteolyticus

Class: Purine metabolism. Proteins placed by automatic annotation (unreviewed entries).

Sub-pathway: IMP from 5-formamido-1-(5-phospho-D-ribosyl)imidazole-4-carboxamide
Step 1 of 1: IMP cyclohydrolase (EC 3.5.4.10); phosphoribosylaminoimidazolecarboxamide formyltransferase (EC 2.1.2.3). Genes: purH (C4B60_18935, A0A2S5G7S6)
  IMP + H2O = 5-formamido-1-(5-phospho-D-ribosyl)imidazole-4-carboxamide [RHEA:18445]
  (6R)-10-formyltetrahydrofolate + 5-amino-1-(5-phospho-beta-D-ribosyl)imidazole-4-carboxamide = 5-formamido-1-(5-phospho-D-ribosyl)imidazole-4-carboxamide + (6S)-5,6,7,8-tetrahydrofolate [RHEA:22192]

Sub-pathway: N(1)-(5-phospho-D-ribosyl)glycinamide from 5-phospho-alpha-D-ribose 1-diphosphate
Step 1 of 2: amidophosphoribosyltransferase (EC 2.4.2.14). Genes: purF (C4B60_18950, A0A2S5G7L9)
  5-phospho-beta-D-ribosylamine + L-glutamate + diphosphate = 5-phospho-alpha-D-ribose 1-diphosphate + L-glutamine + H2O [RHEA:14905]
Step 2 of 2: phosphoribosylamine--glycine ligase (EC 6.3.4.13). Genes: purD (C4B60_18930, A0A2S5G7R1)
  5-phospho-beta-D-ribosylamine + glycine + ATP = N(1)-(5-phospho-beta-D-ribosyl)glycinamide + ADP + phosphate + H(+) [RHEA:17453]

Sub-pathway: N(2)-formyl-N(1)-(5-phospho-D-ribosyl)glycinamide from N(1)-(5-phospho-D-ribosyl)glycinamide (10-formyl THF route)
Step 1 of 1: phosphoribosylglycinamide formyltransferase 1 (EC 2.1.2.2). Genes: purN (C4B60_18940, A0A2S5G7Q4)
  N(1)-(5-phospho-beta-D-ribosyl)glycinamide + (6R)-10-formyltetrahydrofolate = N(2)-formyl-N(1)-(5-phospho-beta-D-ribosyl)glycinamide + (6S)-5,6,7,8-tetrahydrofolate + H(+) [RHEA:15053]

Sub-pathway: 5-amino-1-(5-phospho-D-ribosyl)imidazole from N(2)-formyl-N(1)-(5-phospho-D-ribosyl)glycinamide
Step 1 of 2: phosphoribosylformylglycinamidine synthase (EC 6.3.5.3). Genes: purS (C4B60_18965, A0A2S5G7N2), purL (C4B60_18955, A0A2S5G7N5)
  N(2)-formyl-N(1)-(5-phospho-beta-D-ribosyl)glycinamide + L-glutamine + ATP + H2O = 2-formamido-N(1)-(5-O-phospho-beta-D-ribosyl)acetamidine + L-glutamate + ADP + phosphate + H(+) [RHEA:17129]
Step 1 of 2: phosphoribosylformylglycinamidine synthase (EC 6.3.5.3); glutaminase (EC 3.5.1.2). Genes: purQ (C4B60_18960, A0A2S5G7M6)
  N(2)-formyl-N(1)-(5-phospho-beta-D-ribosyl)glycinamide + L-glutamine + ATP + H2O = 2-formamido-N(1)-(5-O-phospho-beta-D-ribosyl)acetamidine + L-glutamate + ADP + phosphate + H(+) [RHEA:17129]
  L-glutamine + H2O = L-glutamate + NH4(+) [RHEA:15889]
Step 2 of 2: phosphoribosylformylglycinamidine cyclo-ligase (EC 6.3.3.1). Genes: purM (C4B60_18945, A0A2S5G7M8)
  2-formamido-N(1)-(5-O-phospho-beta-D-ribosyl)acetamidine + ATP = 5-amino-1-(5-phospho-beta-D-ribosyl)imidazole + ADP + phosphate + H(+) [RHEA:23032]

Sub-pathway: 5-amino-1-(5-phospho-D-ribosyl)imidazole-4-carboxylate from 5-amino-1-(5-phospho-D-ribosyl)imidazole (N5-CAIR route)
Step 1 of 2: 5-(carboxyamino)imidazole ribonucleotide synthase (EC 6.3.4.18). Genes: purK (C4B60_18980, A0A2S5G7S1)
  5-amino-1-(5-phospho-beta-D-ribosyl)imidazole + hydrogencarbonate + ATP = 5-carboxyamino-1-(5-phospho-D-ribosyl)imidazole + ADP + phosphate + 2 H(+) [RHEA:19317]
Step 2 of 2: 5-(carboxyamino)imidazole ribonucleotide mutase (EC 5.4.99.18). Genes: purE (C4B60_18985, A0A2S5G7T9)
  5-carboxyamino-1-(5-phospho-D-ribosyl)imidazole + H(+) = 5-amino-1-(5-phospho-D-ribosyl)imidazole-4-carboxylate [RHEA:13193]

Sub-pathway: 5-amino-1-(5-phospho-D-ribosyl)imidazole-4-carboxamide from 5-amino-1-(5-phospho-D-ribosyl)imidazole-4-carboxylate
Step 1 of 2: phosphoribosylaminoimidazolesuccinocarboxamide synthase (EC 6.3.2.6). Genes: purC (C4B60_18970, A0A2S5G7U0)
  5-amino-1-(5-phospho-D-ribosyl)imidazole-4-carboxylate + L-aspartate + ATP = (2S)-2-[5-amino-1-(5-phospho-beta-D-ribosyl)imidazole-4-carboxamido]succinate + ADP + phosphate + 2 H(+) [RHEA:22628]
Step 2 of 2: adenylosuccinate lyase (EC 4.3.2.2). Genes: C4B60_18975 (A0A2S5G7M7)
  N(6)-(1,2-dicarboxyethyl)-AMP = fumarate + AMP [RHEA:16853]
  (2S)-2-[5-amino-1-(5-phospho-beta-D-ribosyl)imidazole-4-carboxamido]succinate = 5-amino-1-(5-phospho-beta-D-ribosyl)imidazole-4-carboxamide + fumarate [RHEA:23920]

Sub-pathway: formate from 10-formyl-5,6,7,8-tetrahydrofolate
Step 1 of 1: formyltetrahydrofolate deformylase (EC 3.5.1.10). Genes: purU (C4B60_15535, A0A2S5GAI7)
  (6R)-10-formyltetrahydrofolate + H2O = (6S)-5,6,7,8-tetrahydrofolate + formate + H(+) [RHEA:19833]
